# Chromatin organisation > histone chaperone activities > FACT histone chaperone complex

Organism: Galdieria sulphuraria
Source: MapMan bin assignment (Mercator4 X4, Ensembl Plants 39)

Chromatin organisation > histone chaperone activities > FACT histone chaperone complex > SPT16 component (1):
- Gasu_47530 (uncharacterized protein)

Chromatin organisation > histone chaperone activities > FACT histone chaperone complex > SSRP component (1):
Gasu_57330

Identifier: 12.2.2
Parent bin: Chromatin organisation > histone chaperone activities
Child terms with annotated genes: Chromatin organisation > histone chaperone activities > FACT histone chaperone complex > SPT16 component (1); Chromatin organisation > histone chaperone activities > FACT histone chaperone complex > SSRP component (1)
